# Taurine and hypotaurine metabolism - Brachybacterium ginsengisoli
KEGG pathway bgg00430
Organism: Brachybacterium ginsengisoli (Prokaryotes > Bacteria > Actinomycetota > Brachybacterium)
Derived from the reference map by orthology, which does not show that the pathway is active here.
Class: Metabolism > Metabolism of other amino acids

[Phosphate acetyltransferase-acetate kinase pathway, acetyl-CoA => acetate (module M00579, complete in this genome)]
(1) Acetyl-CoA <=> Acetyl phosphate. Acetyl-CoA + Orthophosphate <=> CoA + Acetyl phosphate (R00230, EC 2.3.1.8). Catalysed by phosphate acetyltransferase: CFK41_12530.
(2) Acetyl phosphate <=> Acetate. ATP + Acetate <=> ADP + Acetyl phosphate (R00315, EC 2.7.2.1). Catalysed by acetate kinase: CFK41_12535.

[Further reactions]
  Taurine => 5-L-Glutamyl-taurine. (5-L-Glutamyl)-peptide + Taurine <=> Peptide + 5-L-Glutamyl-taurine (R01687, EC 2.3.2.2). Catalysed by gamma-glutamyltranspeptidase / glutathione hydrolase: CFK41_16565.
  L-Alanine <=> Pyruvate. L-Alanine + NAD+ + H2O <=> Pyruvate + Ammonia + NADH + H+ (R00396, EC 1.4.1.1). Catalysed by alanine dehydrogenase: ald (CFK41_09570).

[Modules complete in this genome]
  Phosphate acetyltransferase-acetate kinase pathway, acetyl-CoA => acetate (M00579)
